Putative Transporters in Bradyrhizobium icense LMTR 13
Subsystem of EMBL GEMs Bradyrhizobium icense LMTR 13, a genome-scale metabolic model of Bradyrhizobium icense LMTR 13. It holds 5 reactions and 2 genes.
The model file names no subsystems; reactions are grouped by the subsystem or pathway that their identifiers have in BiGG, VMH, KEGG or MetaCyc, so a group may be only a fragment of its pathway.

1. Cyanate transport via proton symport
   Cyanate [extracellular space] + H+ [extracellular space] → Cyanate [cytosol] + H+ [cytosol]

2. D-galactarte transport via proton symport, reversible
   D-Galactarate [extracellular space] + H+ [extracellular space] ⇌ D-Galactarate [cytosol] + H+ [cytosol]

3. 3-hydroxycinnamic acid transport via proton symport, reversible
   3-hydroxycinnamic acid [extracellular space] + H+ [extracellular space] ⇌ 3-hydroxycinnamic acid [cytosol] + H+ [cytosol]
   Genes: WP_065730822.1

4. 3-(3-hydroxyphenyl)propionate transport via proton symport, reversible
   3-(3-hydroxy-phenyl)propionate [extracellular space] + H+ [extracellular space] ⇌ 3-(3-hydroxy-phenyl)propionate [cytosol] + H+ [cytosol]
   Genes: WP_065730822.1

5. 3-phenylpropionate transport via proton symport, reversible
   H+ [extracellular space] + Phenylpropanoate [extracellular space] ⇌ H+ [cytosol] + Phenylpropanoate [cytosol]
   Genes: WP_065730604.1

Genes: WP_065730822.1, WP_065730604.1